Organism: Glycine max
Source: MapMan bin assignment (MapMan store resource 533)

Genes assigned to this bin (2):
- LOC100795622 (protein MOR1)
- LOC100778670 (protein MOR1)

MapMan bin: Cell division > cytokinesis > preprophase microtubule organization > microtubule-associated protein (MOR1)
Identifier: 13.4.1.1
Parent bin: Cell division > cytokinesis > preprophase microtubule organization
